MapMan bin: External stimuli response > symbiont > arbuscule branching
Species: Sequoiadendron giganteum
Database: MapMan bin assignment (PLAZA 5.0)
Identifier: 26.10.2
Parent bin: External stimuli response > symbiont
Child terms with annotated genes: External stimuli response > symbiont > arbuscule branching > GRAS transcription factor (RAM1) (1); External stimuli response > symbiont > arbuscule branching > transcription factor (RAD1) (2); External stimuli response > symbiont > arbuscule branching > transcription factor (MIG1) (4)

External stimuli response > symbiont > arbuscule branching > GRAS transcription factor (RAM1) (1):
SEGI_23118

External stimuli response > symbiont > arbuscule branching > transcription factor (RAD1) (2):
SEGI_18934, SEGI_23118

External stimuli response > symbiont > arbuscule branching > transcription factor (MIG1) (4):
SEGI_25300, SEGI_09173, SEGI_07555, SEGI_07362
